Biosynthesis of vancomycin group antibiotics - Streptomyces lunaelactis
KEGG pathway slk01055
Organism: Streptomyces lunaelactis (Prokaryotes > Bacteria > Actinomycetota > Streptomyces)
Derived from the reference map by orthology, which does not show that the pathway is active here.
Class: Metabolism > Metabolism of terpenoids and polyketides

[Reactions]
  dTDP-glucose => dTDP-4-oxo-6-deoxy-D-glucose. dTDP-glucose <=> dTDP-4-oxo-6-deoxy-D-glucose + H2O (R06513, EC 4.2.1.46). Catalysed by dTDP-glucose 4,6-dehydratase: rfbB (SLUN_13745), rfbB (SLUN_25320).
  dTDP-4-oxo-6-deoxy-D-glucose => dTDP-3,4-dioxo-2,6-dideoxy-D-glucose. dTDP-4-oxo-6-deoxy-D-glucose <=> dTDP-3,4-dioxo-2,6-dideoxy-D-glucose + H2O (R05518, EC 4.2.1.159). Catalysed by dTDP-4-dehydro-6-deoxy-alpha-D-glucopyranose 2,3-dehydratase: SLUN_13805.
  dTDP-3,4-dioxo-2,6-dideoxy-D-glucose => dTDP-3-amino-2,3,6-trideoxy-4-keto-D-glucose. dTDP-3,4-dioxo-2,6-dideoxy-D-glucose + L-Glutamate <=> dTDP-3-amino-2,3,6-trideoxy-4-keto-D-glucose + 2-Oxoglutarate (R06631, EC 2.6.1.-). Catalysed by dTDP-3-amino-2,3,6-trideoxy-4-keto-D-glucose/dTDP-3-amino-3,4,6-trideoxy-alpha-D-glucose/dTDP-2,6-dideoxy-D-kanosamine transaminase: SLUN_13800.
  dTDP-3-amino-2,3,6-trideoxy-4-keto-D-glucose => dTDP-3-amino-2,3,6-trideoxy-C-methyl-D-erythro-hexopyranos-4-ulose. dTDP-3-amino-2,3,6-trideoxy-4-keto-D-glucose + S-Adenosyl-L-methionine <=> dTDP-3-amino-2,3,6-trideoxy-C-methyl-D-erythro-hexopyranos-4-ulose + S-Adenosyl-L-homocysteine (R06627). Catalysed by methylation protein EvaC: SLUN_13830.

[Other genes on the map]
  SLUN_38755: glycosyl transferase [K16444; EC 2.4.1.310]
